Acetyl-CoA biosynthesis in Bacteroides luti

Class: Metabolic intermediate biosynthesis. Proteins placed by automatic annotation (unreviewed entries).

Sub-pathway: acetyl-CoA from acetate
Step 1 of 2: acetate kinase (EC 2.7.2.1). Genes: ackA (SAMN05444405_106169, A0A1M5A827)
  acetate + ATP = acetyl phosphate + ADP [RHEA:11352]
